Organism: Triticum aestivum
Source: MapMan bin assignment (PLAZA 5.0)

Genes assigned to this bin (12):
LOC123046970, LOC123096060, LOC123128436, LOC123190643, LOC123052367, LOC123054800, LOC123091051, LOC123062770, LOC123071594, LOC123079940, LOC123086926, LOC123181675

MapMan bin: Photosynthesis > photorespiration > serine hydroxymethyltransferase (SHM)
Identifier: 1.3.5
Parent bin: Photosynthesis > photorespiration
